# Monobactam biosynthesis - Aeromicrobium chenweiae
KEGG pathway aez00261
Organism: Aeromicrobium chenweiae (Prokaryotes > Bacteria > Actinomycetota > Aeromicrobium)
Projected from a reference pathway through KEGG orthologs, so not all of it need apply to this organism.
Class: Metabolism > Biosynthesis of other secondary metabolites

Reactions
* L-Aspartate => 4-Phospho-L-aspartate. ATP + L-Aspartate <=> ADP + 4-Phospho-L-aspartate (R00480, EC 2.7.2.4). Catalysed by aspartate kinase: C3E78_01315.
* Sulfate => Adenylyl sulfate. ATP + Sulfate <=> Diphosphate + Adenylyl sulfate (R00529, EC 2.7.7.4). Catalysed by sulfate adenylyltransferase subunit 1: C3E78_09585; sulfate adenylyltransferase subunit 2: C3E78_09580.
* Pyruvate + L-Aspartate 4-semialdehyde => (2S,4S)-4-Hydroxy-2,3,4,5-tetrahydrodipicolinate. L-Aspartate 4-semialdehyde + Pyruvate <=> (2S,4S)-4-Hydroxy-2,3,4,5-tetrahydrodipicolinate + H2O (R10147, EC 4.3.3.7). Catalysed by 4-hydroxy-tetrahydrodipicolinate synthase: dapA (C3E78_11285).
* (2S,4S)-4-Hydroxy-2,3,4,5-tetrahydrodipicolinate => 2,3,4,5-Tetrahydrodipicolinate. 2,3,4,5-Tetrahydrodipicolinate + NAD+ + H2O <=> (2S,4S)-4-Hydroxy-2,3,4,5-tetrahydrodipicolinate + NADH + H+ (R04198, EC 1.17.1.8). Catalysed by 4-hydroxy-tetrahydrodipicolinate reductase: C3E78_11340.
* (2S,4S)-4-Hydroxy-2,3,4,5-tetrahydrodipicolinate => 2,3,4,5-Tetrahydrodipicolinate. 2,3,4,5-Tetrahydrodipicolinate + NADP+ + H2O <=> (2S,4S)-4-Hydroxy-2,3,4,5-tetrahydrodipicolinate + NADPH + H+ (R04199, EC 1.17.1.8). Catalysed by 4-hydroxy-tetrahydrodipicolinate reductase: C3E78_11340.
* (S)-4-Hydroxymandelate => 4-Hydroxyphenylglyoxylate. (S)-4-Hydroxymandelate + Oxygen <=> 4-Hydroxyphenylglyoxylate + Hydrogen peroxide (R06633, EC 1.1.3.46). Catalysed by 4-hydroxymandelate oxidase: C3E78_17710.

Other genes on the map
* C3E78_01320: aspartate-semialdehyde dehydrogenase [K00133; EC 1.2.1.11]
